A KEGG organism pathway
Organism: Peptoniphilus sp. ING2-D1G (Prokaryotes > Bacteria > other Bacillota > Peptoniphilus)
Genes are placed on KEGG's reference pathway by orthology. The organism may not use every step.

Reaction sequence 1:
(1) D-Fructose 6-phosphate => D-Glucosamine 6-phosphate. L-Glutamine + D-Fructose 6-phosphate <=> L-Glutamate + D-Glucosamine 6-phosphate (R00768, EC 2.6.1.16). Catalysed by glutamine---fructose-6-phosphate transaminase (isomerizing): glmS (ING2D1G_0835).
(2) D-Glucosamine 6-phosphate <=> alpha-D-Glucosamine 1-phosphate. alpha-D-Glucosamine 1-phosphate <=> D-Glucosamine 6-phosphate (R02060, EC 5.4.2.10). Catalysed by phosphoglucosamine mutase: glmM (ING2D1G_1355).
(3) alpha-D-Glucosamine 1-phosphate => N-Acetyl-alpha-D-glucosamine 1-phosphate. Acetyl-CoA + alpha-D-Glucosamine 1-phosphate <=> CoA + N-Acetyl-alpha-D-glucosamine 1-phosphate (R05332, EC 2.3.1.157). Catalysed by bifunctional UDP-N-acetylglucosamine pyrophosphorylase / glucosamine-1-phosphate N-acetyltransferase: glmU (ING2D1G_1080).
(4) N-Acetyl-alpha-D-glucosamine 1-phosphate => UDP-N-acetyl-alpha-D-glucosamine. UTP + N-Acetyl-alpha-D-glucosamine 1-phosphate <=> Diphosphate + UDP-N-acetyl-alpha-D-glucosamine (R00416, EC 2.7.7.23). Catalysed by bifunctional UDP-N-acetylglucosamine pyrophosphorylase / glucosamine-1-phosphate N-acetyltransferase: glmU.
(5) UDP-N-acetyl-alpha-D-glucosamine => UDP-N-acetyl-3-(1-carboxyvinyl)-D-glucosamine. Phosphoenolpyruvate + UDP-N-acetyl-alpha-D-glucosamine <=> UDP-N-acetyl-3-(1-carboxyvinyl)-D-glucosamine + Orthophosphate (R00660, EC 2.5.1.7). Catalysed by UDP-N-acetylglucosamine 1-carboxyvinyltransferase: murA1 (ING2D1G_1283).
(6) UDP-N-acetyl-3-(1-carboxyvinyl)-D-glucosamine => UDP-N-acetylmuramate. UDP-N-acetylmuramate + NAD+ <=> UDP-N-acetyl-3-(1-carboxyvinyl)-D-glucosamine + NADH + H+ (R03191, EC 1.3.1.98). Catalysed by UDP-N-acetylmuramate dehydrogenase: murB (ING2D1G_1397). Alternatively: UDP-N-acetylmuramate + NADP+ <=> UDP-N-acetyl-3-(1-carboxyvinyl)-D-glucosamine + NADPH + H+ (R03192, EC 1.3.1.98). Catalysed by UDP-N-acetylmuramate dehydrogenase: murB.

Reaction sequence 2 (genes listed for only part of it):
(1) alpha-D-Glucose => alpha-D-Glucose 6-phosphate. Reaction R01786 or R02189. No gene is listed for this step.
(2) alpha-D-Glucose 6-phosphate <=> D-Glucose 1-phosphate. D-Glucose 1-phosphate <=> alpha-D-Glucose 6-phosphate (R00959, EC 5.4.2.2). Catalysed by phosphoglucomutase: pgm (ING2D1G_0633).
(3) D-Glucose 1-phosphate <=> UDP-glucose. UTP + D-Glucose 1-phosphate <=> Diphosphate + UDP-glucose (R00289, EC 2.7.7.9). Catalysed by UTP--glucose-1-phosphate uridylyltransferase: gtaB (ING2D1G_0568).

Further reactions:
* UDP-N-acetyl-alpha-D-glucosamine <=> UDP-N-acetyl-D-mannosamine (R00420, EC 5.1.3.14). Catalysed by UDP-N-acetylglucosamine 2-epimerase (non-hydrolysing): ING2D1G_1411.
* alpha-D-Glucose 6-phosphate <=> beta-D-Fructose 6-phosphate (R02740, EC 5.3.1.9). Catalysed by glucose-6-phosphate isomerase: pgi (ING2D1G_1196).
* alpha-D-Glucose 6-phosphate <=> D-Fructose 6-phosphate (R13199, EC 5.3.1.9). Catalysed by glucose-6-phosphate isomerase: pgi.

This pathway is Amino sugar and nucleotide sugar metabolism - Peptoniphilus sp. ING2-D1G.
KEGG pathway ped00520
Class: Metabolism > Glycan biosynthesis and metabolism

Modules complete in this genome:
* UDP-GlcNAc biosynthesis, prokaryotes, Fru-6P => UDP-GlcNAc (M00909)
* UDP-MurNAc biosynthesis, Fru-6P => UDP-MurNAc (M00995)
